A KEGG organism pathway
Organism: Natronococcus occultus (Prokaryotes > Archaea > Methanobacteriota > Natronococcus)
Genes are placed on KEGG's reference pathway by orthology. The organism may not use every step.

Reactions:
  L-Glutamate => L-Glutamyl-tRNA(Glu). tRNA(Glu) + L-Glutamate + ATP <=> L-Glutamyl-tRNA(Glu) + Diphosphate + AMP (R05578, EC 6.1.1.17). Catalysed by glutamyl-tRNA synthetase: Natoc_1790.

Other genes on the map:
  Natoc_0848: tRNA-Ala [K14218]
  Natoc_1320: tRNA-Ala [K14218]
  Natoc_1751: tRNA-Ala [K14218]
  Natoc_2122: tRNA-Ala [K14218]
  Natoc_2538: tRNA-Ala [K14218]
  Natoc_3839: tRNA-Ala [K14218]
  Natoc_0130: tRNA-Arg [K14219]
  Natoc_0250: tRNA-Arg [K14219]
  Natoc_1067: tRNA-Arg [K14219]
  Natoc_1147: tRNA-Arg [K14219]
  Natoc_2299: tRNA-Arg [K14219]
  Natoc_0255: tRNA-Asn [K14220]
  Natoc_0197: tRNA-Asp [K14221]
  Natoc_0198: tRNA-Asp [K14221]
  Natoc_2535: tRNA-Cys [K14222]
  Natoc_0993: tRNA-Gln [K14223]
  Natoc_4039: tRNA-Gln [K14223]
  Natoc_1774: tRNA-Glu [K14224]
  Natoc_3420: tRNA-Glu [K14224]
  Natoc_0080: tRNA-Gly [K14225]
  Natoc_0325: tRNA-Gly [K14225]
  Natoc_1028: tRNA-Gly [K14225]
  Natoc_3481: tRNA-Gly [K14225]
  Natoc_3482: tRNA-Gly [K14225]
  Natoc_0294: tRNA-His [K14226]
  Natoc_0338: tRNA-Ile [K14227]
  Natoc_0361: tRNA-Leu [K14228]
  Natoc_1307: tRNA-Leu [K14228]
  Natoc_1388: tRNA-Leu [K14228]
  Natoc_1811: tRNA-Leu [K14228]
  Natoc_3756: tRNA-Leu [K14228]
  Natoc_1589: tRNA-Lys [K14229]
  Natoc_2502: tRNA-Lys [K14229]
  Natoc_0272: tRNA-Met [K14230]
  Natoc_0569: tRNA-Met [K14230]
  Natoc_3805: tRNA-Met [K14230]
  Natoc_0288: tRNA-Phe [K14231]
  Natoc_0165: tRNA-Pro [K14232]
  Natoc_0810: tRNA-Pro [K14232]
  Natoc_3444: tRNA-Pro [K14232]
  Natoc_1414: tRNA-Ser [K14233]
  Natoc_1506: tRNA-Ser [K14233]
  Natoc_1816: tRNA-Ser [K14233]
  Natoc_2194: tRNA-Ser [K14233]
  Natoc_0319: tRNA-Thr [K14234]
  Natoc_0320: tRNA-Thr [K14234]
  Natoc_1519: tRNA-Thr [K14234]
  Natoc_2715: tRNA-Thr [K14234]
  Natoc_3632: tRNA-Trp [K14235]
  Natoc_1880: tRNA-Tyr [K14236]
  Natoc_0286: tRNA-Val [K14237]
  Natoc_2842: tRNA-Val [K14237]
  Natoc_3793: tRNA-Val [K14237]
  Natoc_1254: amidase, Asp-tRNAAsn/Glu-tRNAGln amidotransferase
  Natoc_1605: glutamyl-tRNA(Gln) and/or aspartyl-tRNA(Asn) amidotransferase,
  Natoc_0591: glutamyl-tRNA(Gln) and/or aspartyl-tRNA(Asn) amidotransferase,
  Natoc_1606: glutamyl-tRNA(Gln) and/or aspartyl-tRNA(Asn) amidotransferase,

The pathway described above: Aminoacyl-tRNA biosynthesis - Natronococcus occultus
KEGG pathway nou00970
Class: Genetic Information Processing > Translation
